Organism: Streptomyces indicus. Proteins placed by automatic annotation (unreviewed entries).

Sub-pathway: glycine from L-serine
Step 1 of 1: glycine hydroxymethyltransferase (EC 2.1.2.1). Genes: glyA (SAMN05421806_102268, A0A1G8W6W1), glyA (SAMN05421806_102449, A0A1G8WG84), glyA (SAMN05421806_111170, A0A1G9EHE4)
  (6R)-5,10-methylene-5,6,7,8-tetrahydrofolate + glycine + H2O = (6S)-5,6,7,8-tetrahydrofolate + L-serine [RHEA:15481]

Pathway: glycine biosynthesis (amino-acid biosynthesis) in Streptomyces indicus.
